Riboflavin/FAD biosynthesis in Candidatus Heimdallarchaeum endolithica

Genome GCA_021513715.1 (Asgardarchaeota); 4 of 12 orthologous groups present.

- ArfB, 2-amino-5-formylamino-6-ribosylaminopyrimidin-4-one 5'-monophosphate deformylase (COG1402; EC 3.5.1.102): K9W46_04785 (UJG44496.1, 245 aa)
- RibD2, 5-amino-6-(5-phosphoribosylamino)uracil reductase (COG1985; EC 1.1.1.193): K9W46_11500 (UJG42988.1, 230 aa)
- RifK, Archaeal riboflavin kinase (COG1339; EC 2.7.1.161): K9W46_11135 (UJG42918.1, 225 aa)
- RibL, FAD synthase (COG0615; EC 2.7.7.2): K9W46_11130 (UJG42917.1, 211 aa)
Not found in this genome: ribA (COG0807), gch3 (COG2429), RibD1 (COG0117), RibB (COG0108), RibE (COG0054), RibC (COG0307), RibCA (COG1731), RibF1 (COG0196)
